L-leucine biosynthesis in Mucilaginibacter corticis

Class: Amino-acid biosynthesis. Proteins placed by automatic annotation (unreviewed entries).

Sub-pathway: L-leucine from 3-methyl-2-oxobutanoate
Step 2 of 4: 3-isopropylmalate dehydratase (EC 4.2.1.33). Genes: leuC (FO440_10520, A0A556MXP9), leuD (FO440_10515, A0A556MY31)
  (2R,3S)-3-isopropylmalate = (2S)-2-isopropylmalate [RHEA:32287]
Step 3 of 4: 3-isopropylmalate dehydrogenase (EC 1.1.1.85). Genes: leuB (FO440_10505, A0A556MXD5)
  (2R,3S)-3-isopropylmalate + NAD(+) = 4-methyl-2-oxopentanoate + CO2 + NADH [RHEA:32271]
Step 4 of 4: branched-chain-amino-acid transaminase (EC 2.6.1.42). Genes: FO440_01015 (A0A556MSM6)
  L-isoleucine + 2-oxoglutarate = (S)-3-methyl-2-oxopentanoate + L-glutamate [RHEA:24801]
  L-leucine + 2-oxoglutarate = 4-methyl-2-oxopentanoate + L-glutamate [RHEA:18321]
  L-valine + 2-oxoglutarate = 3-methyl-2-oxobutanoate + L-glutamate [RHEA:24813]
